One subsystem of EMBL GEMs Xanthomonas gardneri ICMP7383, a genome-scale metabolic model of Xanthomonas gardneri ICMP7383: 47 reactions and 28 genes.
The model file names no subsystems; reactions are grouped by the subsystem or pathway that their identifiers have in BiGG, VMH, KEGG or MetaCyc, so a group may be only a fragment of its pathway.

- 4-Aminobutanoate [extracellular space] + H+ [extracellular space] <-> 4-Aminobutanoate [cytosol] + H+ [cytosol]. 4 aminobutyrate reversible transport in via proton symport, encoded by XJ27_RS05960 [WP_046932764_1].
- Acetaldehyde [extracellular space] <-> Acetaldehyde [cytosol]. Acetaldehyde reversible transport, spontaneous (no gene).
- 2-Oxoglutarate [extracellular space] + H+ [extracellular space] <-> 2-Oxoglutarate [cytosol] + H+ [cytosol]. 2 oxoglutarate reversible transport via symport, encoded by XJ27_RS15845 [WP_074056324_1].
- L-Alanine [extracellular space] + H+ [extracellular space] <-> L-Alanine [cytosol] + H+ [cytosol]. L alanine reversible transport via proton symport, encoded by cycA [WP_074058332_1].
- L-Arginine [extracellular space] + H+ [extracellular space] -> L-Arginine [cytosol] + H+ [cytosol]. L arganine reversible transport via proton symport, encoded by WP_006451508.1 or XJ27_RS02830 [WP_043909600_1].
- L-Arginine [extracellular space] <-> L-Arginine [cytosol]. ARGtiDF, encoded by XJ27_RS16110 [WP_074056183_1].
- L-Aspartate [extracellular space] + 2 H+ [extracellular space] -> L-Aspartate [cytosol] + 2 H+ [cytosol]. Aspartate transport via proton symport (2 H), encoded by XJ27_RS20945 [WP_023905049_1].
- Butyrate (n-C4:0) [extracellular space] + H+ [extracellular space] <-> Butyrate (n-C4:0) [cytosol] + H+ [cytosol]. Butyrate transport via proton symport, reversible, no gene assigned.
- Benzoate [extracellular space] <-> Benzoate [cytosol]. Benzoate transport (diffusion), spontaneous (no gene).
- Choline [extracellular space] + H+ [extracellular space] <-> Choline [cytosol] + H+ [cytosol]. Choline transport via proton symport, encoded by betT [WP_074058258_1].
- CO2 [extracellular space] <-> CO2 [cytosol]. CO2 transporter via diffusion, spontaneous (no gene).
- Deoxyadenosine [extracellular space] + H+ [extracellular space] -> Deoxyadenosine [cytosol] + H+ [cytosol]. Deoxyadenosine transport in via proton symport, encoded by WP_006451423.1.
- Deoxycytidine [extracellular space] + H+ [extracellular space] -> Deoxycytidine [cytosol] + H+ [cytosol]. Deoxycytidine transport in via proton symport, encoded by WP_006451423.1.
- Deoxyuridine [extracellular space] + H+ [extracellular space] -> Deoxyuridine [cytosol] + H+ [cytosol]. Deoxyuridine transport in via proton symport, encoded by WP_006451423.1.
- L-Fucose [extracellular space] + H+ [extracellular space] <-> L-Fucose [cytosol] + H+ [cytosol]. L-fucose transport via proton symport, encoded by fucP [WP_074056383_1].
- Fumarate [extracellular space] + 2 H+ [extracellular space] -> Fumarate [cytosol] + 2 H+ [cytosol]. Fumarate transport via proton symport (2 H), encoded by XJ27_RS20945 [WP_023905049_1].
- D-Glucose [extracellular space] + H+ [extracellular space] -> D-Glucose [cytosol] + H+ [cytosol]. D-glucose transport in via proton symport, encoded by fucP [WP_006451864_1].
- Glycolate [extracellular space] + H+ [extracellular space] <-> Glycolate [cytosol] + H+ [cytosol]. Glycolate transport via proton symport, reversible, encoded by WP_074056359.1.
- Glycerol [cytosol] <-> Glycerol [extracellular space]. Glycerol transport via channel, encoded by WP_074058473.1.
- Glycine [extracellular space] + H+ [extracellular space] <-> Glycine [cytosol] + H+ [cytosol]. Glycine reversible transport via proton symport, encoded by cycA [WP_074058332_1].
- Guanine [extracellular space] + H+ [extracellular space] -> Guanine [cytosol] + H+ [cytosol]. Guanine reversible transport via proton symport, encoded by XJ27_RS18090 [WP_074058507_1].
- H2O [extracellular space] <-> H2O [cytosol]. H2O transport via diffusion, spontaneous (no gene).
- Hydrogen sulfide [extracellular space] <-> Hydrogen sulfide [cytosol]. H2St, spontaneous (no gene).
- H+ [extracellular space] + Hypoxanthine [extracellular space] -> H+ [cytosol] + Hypoxanthine [cytosol]. Hypoxanthine reversible transport via proton symport, encoded by XJ27_RS18090 [WP_074058507_1].
- H+ [extracellular space] + Lactose [extracellular space] <-> H+ [cytosol] + Lactose [cytosol]. Lactose transport via proton symport, no gene assigned.
- H+ [extracellular space] + L-Lactate [extracellular space] <-> H+ [cytosol] + L-Lactate [cytosol]. L lactate reversible transport via proton symport, encoded by WP_074056359.1 or XJ27_RS18130 [WP_074058503_1].
- L-Lysine [extracellular space] <-> L-Lysine [cytosol]. LYStiDF, encoded by XJ27_RS16110 [WP_074056183_1].
- 2 H+ [extracellular space] + L-Malate [extracellular space] -> 2 H+ [cytosol] + L-Malate [cytosol]. Malate transport via proton symport (2 H), encoded by XJ27_RS20945 [WP_023905049_1].
- ATP [cytosol] + H2O [cytosol] + Maltopentaose [extracellular space] -> ADP [cytosol] + H+ [cytosol] + Maltopentaose [cytosol] + Phosphate [cytosol]. Maltopentaose transport via ABC system, no gene assigned.
- Nicotinate [extracellular space] -> Nicotinate [cytosol]. Nicotinic acid transport, no gene assigned.
- Sodium [cytosol] + H+ [extracellular space] -> H+ [cytosol] + Sodium [extracellular space]. Sodium proton antiporter  HNA is 11, encoded by XJ27_RS18635 [WP_006451716_1] or XJ27_RS18630 [WP_023902357_1] or XJ27_RS18625 [WP_023902358_1] or WP_074058427.1 or XJ27_RS18620 [WP_074058428_1] or XJ27_RS13135 [WP_074058581_1].
- Ammonium [extracellular space] <-> Ammonium [cytosol]. Ammonia reversible transport, encoded by XJ27_RS17485 [WP_074058644_1] (can also be spontaneous).
- NMN [extracellular space] -> NMN [cytosol]. NMN permease, encoded by pnuC [WP_006450724_1].
- Nitric oxide [extracellular space] <-> Nitric oxide [cytosol]. NO transport (diffusion), no gene assigned.
- O2 [extracellular space] <-> O2 [cytosol]. O2 transport  diffusion, spontaneous (no gene).
- H+ [extracellular space] + Phosphate [extracellular space] <-> H+ [cytosol] + Phosphate [cytosol]. Phosphate reversible transport via symport, encoded by XJ27_RS02025 [WP_074057662_1].
- H+ [extracellular space] + L-Proline [extracellular space] <-> H+ [cytosol] + L-Proline [cytosol]. L proline reversible transport via proton symport, encoded by proP [WP_074056271_1].
- Pyridoxine [extracellular space] <-> Pyridoxine [cytosol]. Pyridoxine transport via diffusion, no gene assigned.
- H+ [extracellular space] + Pyruvate [extracellular space] <-> H+ [cytosol] + Pyruvate [cytosol]. Pyruvate transport in via proton symport, encoded by XJ27_RS18130 [WP_074058503_1].
- 2 Sodium [extracellular space] + Sulfate [extracellular space] -> 2 Sodium [cytosol] + Sulfate [cytosol]. SO4t4 2, encoded by XJ27_RS21810 [WP_006448451_1].
- Spermidine [cytosol] + H+ [extracellular space] -> H+ [cytosol] + Spermidine [extracellular space]. Spermidine transport out via proton antiport, encoded by XJ27_RS15765 [WP_074056337_1].
- 2 H+ [extracellular space] + Succinate [extracellular space] -> 2 H+ [cytosol] + Succinate [cytosol]. Succinate transport via proton symport (2 H), encoded by XJ27_RS20945 [WP_023905049_1].
- H+ [extracellular space] + Succinate [extracellular space] <-> H+ [cytosol] + Succinate [cytosol]. Succinate transport via proton symport, encoded by dctA [WP_074056971_1].
- H+ [extracellular space] + Uridine [extracellular space] -> H+ [cytosol] + Uridine [cytosol]. Uridine transport in via proton symport, encoded by WP_006451423.1.
- H+ [extracellular space] + Xanthosine [extracellular space] <-> H+ [cytosol] + Xanthosine [cytosol]. Xanthosine transport in via proton symport, no gene assigned.
- Ornithine [extracellular space] <-> Ornithine [cytosol]. Ornithine transport via diffusion, encoded by XJ27_RS16110 [WP_074056183_1].
- Ornithine [cytosol] + Putrescine [extracellular space] <-> Putrescine [cytosol] + Ornithine [extracellular space]. Putrescine/ornithine antiporter, encoded by WP_074057252.1.

Subsystem: Transport, extracellular